Organism: Colwellia chukchiensis. Proteins placed by automatic annotation (unreviewed entries).

Member: 6-carboxytetrahydropterin synthase (EC 4.1.2.50). Genes: SAMN05216262_10691 (A0A1H7MQ00)
  7,8-dihydroneopterin 3'-triphosphate + H2O = 6-carboxy-5,6,7,8-tetrahydropterin + triphosphate + acetaldehyde + 2 H(+) [RHEA:27966]
Member: 7-carboxy-7-deazaguanine synthase (EC 4.3.99.3). Genes: queE (SAMN05216262_105157, A0A1H7MBA5)
  6-carboxy-5,6,7,8-tetrahydropterin + H(+) = 7-carboxy-7-carbaguanine + NH4(+) [RHEA:27974]
Member: 7-cyano-7-deazaguanine synthase (EC 6.3.4.20). Genes: queC (SAMN05216262_105156, A0A1H7M9Z5)
  7-carboxy-7-carbaguanine + NH4(+) + 2 ATP = 7-cyano-7-carbaguanine + 2 AMP + 2 diphosphate + 2 H(+) [RHEA:27982]

Pathway: 7-cyano-7-deazaguanine biosynthesis (purine metabolism) in Colwellia chukchiensis.
